One subsystem of KBase model GCF_000316665.1, a genome-scale metabolic model of Rivularia sp. PCC 7116: 30 reactions and 35 genes.
The model file names no subsystems; reactions are grouped by the subsystem or pathway that their identifiers have in BiGG, VMH, KEGG or MetaCyc, so a group may be only a fragment of its pathway.

1. biotin-carboxyl-carrier-protein:carbon-dioxide ligase (ADP-forming), EC 6.3.4.14
   ATP + H2CO3 + Holo-[carboxylase] <=> ADP + Phosphate + H+ + Carboxybiotin-carboxyl-carrier protein  (cytosol)
   Genes: RIV7116_RS31290 and RIV7116_RS03200

2. Dodecanoyl-[acyl-carrier protein]:malonyl-CoA C-acyltransferase(decarboxylating, oxoacyl- and enoyl-reducing), EC 1.3.1.9, 2.3.1.86
   NADH + 2 H+ + (2E)-Dodecenoyl-[acp] => NAD + Dodecanoyl-ACP  (cytosol)
   Genes: RIV7116_RS12070

3. dodecanoyl-[acyl-carrier-protein]:malonyl-[acyl-carrier-protein] C-acyltransferase (decarboxylating), EC 2.3.1.179, 2.3.1.180, 2.3.1.41
   Dodecanoyl-ACP + Malonyl-acyl-carrierprotein- => CO2 + 3-oxotetradecanoyl-acp + ACP  (cytosol)
   Genes: RIV7116_RS17520 and RIV7116_RS00515 and RIV7116_RS23275 and RIV7116_RS14885 and RIV7116_RS12145

4. (3R)-3-Hydroxytetradecanoyl-[acyl-carrier-protein]:NADP+ oxidoreductase, EC 1.1.1.100, 2.3.1.85, 2.3.1.86
   NADP + HMA <=> NADPH + 3-oxotetradecanoyl-acp  (cytosol)
   Genes: RIV7116_RS25840 and RIV7116_RS22745 and RIV7116_RS00840 and RIV7116_RS10065 and RIV7116_RS06090 and RIV7116_RS16365 and RIV7116_RS16805 and RIV7116_RS27845 and RIV7116_RS27185 and RIV7116_RS19835 and RIV7116_RS26100 and RIV7116_RS23750 and RIV7116_RS25825

5. [Acyl-carrier-protein] acetyltransferase
   CoA + H+ + hexadecanoyl-acp <=> Palmitoyl-CoA + ACP  (cytosol)
   Genes: RIV7116_RS29825 and RIV7116_RS00510 and RIV7116_RS11875

6. Malonyl-CoA:[acyl-carrier-protein] S-malonyltransferase, EC 2.3.1.39, 2.3.1.85, 2.3.1.86
   H+ + Malonyl-CoA + ACP <=> CoA + Malonyl-acyl-carrierprotein-  (cytosol)
   Genes: RIV7116_RS29825 and RIV7116_RS00510 and RIV7116_RS11875

7. butyryl-[acyl-carrier protein]:malonyl-[acyl-carrier-protein] C-acyltransferase (decarboxylating), EC 2.3.1.179, 2.3.1.180, 2.3.1.41
   Butyryl-ACP + Malonyl-acyl-carrierprotein- => CO2 + 3-Oxohexanoyl-[acp] + ACP  (cytosol)
   Genes: RIV7116_RS17520 and RIV7116_RS00515 and RIV7116_RS23275 and RIV7116_RS14885 and RIV7116_RS12145

8. (3R)-3-Hydroxyhexanoyl-[acyl-carrier-protein]:NADP+ oxidoreductase, EC 1.1.1.100, 2.3.1.85, 2.3.1.86
   NADP + D-3-Hydroxyhexanoyl-[acp] <=> NADPH + 3-Oxohexanoyl-[acp]  (cytosol)
   Genes: RIV7116_RS25840 and RIV7116_RS22745 and RIV7116_RS06090 and RIV7116_RS10065 and RIV7116_RS00840 and RIV7116_RS16365 and RIV7116_RS16805 and RIV7116_RS27845 and RIV7116_RS27185 and RIV7116_RS19835 and RIV7116_RS26100 and RIV7116_RS23750 and RIV7116_RS25825

9. acetyl-CoA:[acyl-carrier-protein] S-acetyltransferase, EC 2.3.1.179, 2.3.1.180, 2.3.1.38
   Acetyl-CoA + ACP <=> CoA + Acetyl-ACP  (cytosol)
   Genes: RIV7116_RS17520 and RIV7116_RS00515 and RIV7116_RS23275 and RIV7116_RS14885 and RIV7116_RS12145

10. Acyl-[acyl-carrier-protein]:malonyl-[acyl-carrier-protein] C-acyltransferase (decarboxylating), EC 2.3.1.179, 2.3.1.180, 2.3.1.41
   Malonyl-acyl-carrierprotein- + Acetyl-ACP => CO2 + Acetoacetyl-ACP + ACP  (cytosol)
   Genes: RIV7116_RS17520 and RIV7116_RS00515 and RIV7116_RS23275 and RIV7116_RS14885 and RIV7116_RS12145

11. (3R)-3-Hydroxybutanoyl-[acyl-carrier protein]:NADP+ oxidoreductase, EC 1.1.1.100, 2.3.1.85, 2.3.1.86
   NADP + (R)-3-Hydroxybutanoyl-[acyl-carrier protein] <=> NADPH + Acetoacetyl-ACP  (cytosol)
   Genes: RIV7116_RS25840 and RIV7116_RS22745 and RIV7116_RS06090 and RIV7116_RS00840 and RIV7116_RS10065 and RIV7116_RS16365 and RIV7116_RS27845 and RIV7116_RS16805 and RIV7116_RS27185 and RIV7116_RS19835 and RIV7116_RS26100 and RIV7116_RS23750 and RIV7116_RS25825

12. fatty-acyl-ACP synthase (n-C14:0ACP), mitochondrial
   H2O + 2 NADP + CO2 + Myristoyl-ACP + ACP => 2 NADPH + 2 H+ + Dodecanoyl-ACP + Malonyl-acyl-carrierprotein-  (cytosol)

13. hexanoyl-[acyl-carrier protein]:malonyl-[acyl-carrier-protein] C-acyltransferase (decarboxylating), EC 2.3.1.179, 2.3.1.180, 2.3.1.41
   H+ + Hexanoyl-ACP + Malonyl-acyl-carrierprotein- => CO2 + 3-oxooctanoyl-acp + ACP  (cytosol)
   Genes: RIV7116_RS17520 and RIV7116_RS00515 and RIV7116_RS23275 and RIV7116_RS14885 and RIV7116_RS12145

14. (3R)-3-Hydroxyoctanoyl-[acyl-carrier-protein]:NADP+ oxidoreductase, EC 1.1.1.100, 2.3.1.85, 2.3.1.86
   NADP + (R)-3-Hydroxyoctanoyl-[acyl-carrier protein] <=> NADPH + H+ + 3-oxooctanoyl-acp  (cytosol)
   Genes: RIV7116_RS25840 and RIV7116_RS22745 and RIV7116_RS06090 and RIV7116_RS00840 and RIV7116_RS10065 and RIV7116_RS16365 and RIV7116_RS27845 and RIV7116_RS16805 and RIV7116_RS27185 and RIV7116_RS19835 and RIV7116_RS26100 and RIV7116_RS23750 and RIV7116_RS25825

15. Decanoyl-[acyl-carrier protein]:malonyl-[acyl-carrier-protein] C-acyltransferase (decarboxylating), EC 2.3.1.179, 2.3.1.180, 2.3.1.41
   Decanoyl-ACP + Malonyl-acyl-carrierprotein- => CO2 + 3-oxododecanoyl-acp + ACP  (cytosol)
   Genes: RIV7116_RS17520 and RIV7116_RS00515 and RIV7116_RS23275 and RIV7116_RS14885 and RIV7116_RS12145

16. (3R)-3-Hydroxydodecanoyl-[acyl-carrier-protein]:NADP+ oxidoreductase, EC 1.1.1.100, 2.3.1.85, 2.3.1.86
   NADP + D-3-Hydroxydodecanoyl-[acp] <=> NADPH + 3-oxododecanoyl-acp  (cytosol)
   Genes: RIV7116_RS25840 and RIV7116_RS22745 and RIV7116_RS00840 and RIV7116_RS10065 and RIV7116_RS06090 and RIV7116_RS16365 and RIV7116_RS16805 and RIV7116_RS27845 and RIV7116_RS27185 and RIV7116_RS19835 and RIV7116_RS26100 and RIV7116_RS23750 and RIV7116_RS25825

17. Tetradecanoyl-[acyl-carrier protein]:malonyl-[acyl-carrier-protein] C-acyltransferase (decarboxylating), EC 2.3.1.179, 2.3.1.180, 2.3.1.41
   Myristoyl-ACP + Malonyl-acyl-carrierprotein- => CO2 + 3-oxohexadecanoyl-acp + ACP  (cytosol)
   Genes: RIV7116_RS17520 and RIV7116_RS00515 and RIV7116_RS23275 and RIV7116_RS14885 and RIV7116_RS12145

18. (3R)-3-Hydroxypalmitoyl-[acyl-carrier-protein]:NADP+ oxidoreductase, EC 1.1.1.100, 2.3.1.85, 2.3.1.86
   NADP + R-3-hydroxypalmitoyl-acyl-carrierprotein- <=> NADPH + 3-oxohexadecanoyl-acp  (cytosol)
   Genes: RIV7116_RS25840 and RIV7116_RS22745 and RIV7116_RS00840 and RIV7116_RS10065 and RIV7116_RS06090 and RIV7116_RS16365 and RIV7116_RS16805 and RIV7116_RS27845 and RIV7116_RS27185 and RIV7116_RS19835 and RIV7116_RS26100 and RIV7116_RS23750 and RIV7116_RS25825

19. Octanoyl-[acyl-carrier protein]:malonyl-[acyl-carrier-protein] C-acyltransferase (decarboxylating), EC 2.3.1.179, 2.3.1.180, 2.3.1.41
   Octanoyl-ACP + Malonyl-acyl-carrierprotein- => CO2 + 3-oxodecanoyl-acp + ACP  (cytosol)
   Genes: RIV7116_RS17520 and RIV7116_RS00515 and RIV7116_RS23275 and RIV7116_RS14885 and RIV7116_RS12145

20. (3R)-3-Hydroxydecanoyl-[acyl-carrier-protein]:NADP+ oxidoreductase, EC 1.1.1.100, 2.3.1.85, 2.3.1.86
   NADP + (R)-3-Hydroxydecanoyl-[acyl-carrier protein] <=> NADPH + H+ + 3-oxodecanoyl-acp  (cytosol)
   Genes: RIV7116_RS25840 and RIV7116_RS22745 and RIV7116_RS06090 and RIV7116_RS10065 and RIV7116_RS00840 and RIV7116_RS16365 and RIV7116_RS16805 and RIV7116_RS27845 and RIV7116_RS27185 and RIV7116_RS19835 and RIV7116_RS26100 and RIV7116_RS23750 and RIV7116_RS25825

21. Decanoyl-[acyl-carrier protein]:malonyl-CoA C-acyltransferase(decarboxylating, oxoacyl- and enoyl-reducing), EC 1.3.1.9, 2.3.1.86
   NADH + 2 H+ + (2E)-Decenoyl-[acp] => NAD + Decanoyl-ACP  (cytosol)
   Genes: RIV7116_RS12070

22. Butyryl-[acyl-carrier protein]:malonyl-CoA C-acyltransferase(decarboxylating, oxoacyl- and enoyl-reducing), EC 1.3.1.9, 2.3.1.86
   NADH + 2 H+ + But-2-enoyl-[acyl-carrier protein] => NAD + Butyryl-ACP  (cytosol)
   Genes: RIV7116_RS12070

23. rxn07579, EC 1.3.1.-, 1.3.1.9
   NADH + H+ + (2E)-Octadecenoyl-[acp] <=> NAD + Stearoyl-[acyl-carrier protein]  (cytosol)
   Genes: RIV7116_RS12070

24. fatty-acid--CoA ligase (hexadecenoate), peroxisomal
   ATP + CoA + hexadecenoate => PPi + AMP + Hexadecenoyl-CoA  (cytosol)
   Genes: RIV7116_RS29835 and RIV7116_RS29875 and RIV7116_RS29845 and RIV7116_RS07935 and RIV7116_RS29850 and RIV7116_RS30485 and RIV7116_RS32620 and RIV7116_RS04165 and RIV7116_RS13790 and RIV7116_RS14875

25. Octanoyl-[acyl-carrier protein]:malonyl-CoA C-acyltransferase(decarboxylating, oxoacyl- and enoyl-reducing), EC 1.3.1.9, 2.3.1.86
   NADH + H+ + (2E)-Octenoyl-[acp] => NAD + Octanoyl-ACP  (cytosol)
   Genes: RIV7116_RS12070

26. Palmitate:CoA ligase (AMP-forming), EC 6.2.1.3
   ATP + CoA + Palmitate => PPi + AMP + H+ + Palmitoyl-CoA  (cytosol)
   Genes: RIV7116_RS29835 and RIV7116_RS29875 and RIV7116_RS29845 and RIV7116_RS07935 and RIV7116_RS29850 and RIV7116_RS04165 and RIV7116_RS30485 and RIV7116_RS32620 and RIV7116_RS14875 and RIV7116_RS13790

27. Acetyl-CoA:carbon-dioxide ligase (ADP-forming), EC 6.4.1.2
   ATP + Acetyl-CoA + H2CO3 <=> ADP + Phosphate + H+ + Malonyl-CoA  (cytosol)
   Genes: RIV7116_RS17430

28. Hexadecanoyl-[acyl-carrier protein]:malonyl-CoA C-acyltransferase(decarboxylating, oxoacyl- and enoyl-reducing), EC 1.3.1.9, 2.3.1.86
   NADH + H+ + (2E)-Hexadecenoyl-[acp] => NAD + hexadecanoyl-acp  (cytosol)
   Genes: RIV7116_RS12070

29. Tetradecanoyl-[acyl-carrier protein]:malonyl-CoA C-acyltransferase(decarboxylating, oxoacyl- and enoyl-reducing), EC 1.3.1.9, 2.3.1.86
   NADH + 2 H+ + (2E)-Tetradecenoyl-[acp] => NAD + Myristoyl-ACP  (cytosol)
   Genes: RIV7116_RS12070

30. Hexanoyl-[acyl-carrier protein]:malonyl-CoA C-acyltransferase(decarboxylating, oxoacyl- and enoyl-reducing), EC 1.3.1.9, 2.3.1.86
   NADH + H+ + (2E)-Hexenoyl-[acp] => NAD + Hexanoyl-ACP  (cytosol)
   Genes: RIV7116_RS12070

Subsystem: Fatty acid biosynthesis